Cell division > cell cycle organisation > cell cycle control > regulatory helicase *(RTEL1)
Solanum tuberosum, MapMan bin assignment (Mercator4 v7, UniTato)

Identifier: 12.2.1.7
Parent bin: Cell division > cell cycle organisation > cell cycle control

Genes assigned to this bin (2):
- Soltu.DM.03G034900
- Soltu.DM.03G034780
